Butanoate metabolism - Ascidia mentula (solitary sea squirt)
KEGG pathway amen00650
Organism: Ascidia mentula (solitary sea squirt)
Projected from a reference pathway through KEGG orthologs, so not all of it need apply to this organism.
Only part of this genome's gene assignments is listed here.
Class: Metabolism > Carbohydrate metabolism

[Reactions]
- Acetoacetate <=> Acetoacetyl-CoA. Succinyl-CoA + Acetoacetate <=> Succinate + Acetoacetyl-CoA (R00410, EC 2.8.3.5). Catalysed by 3-oxoacid CoA-transferase: LOC145916952 (145916952).
